One subsystem of EMBL GEMs Desulfotomaculum aeronauticum DSM 10349, a genome-scale metabolic model of Desulfotomaculum aeronauticum DSM 10349: 12 reactions and 1 gene.
The model file names no subsystems; reactions are grouped by the subsystem or pathway that their identifiers have in BiGG, VMH, KEGG or MetaCyc, so a group may be only a fragment of its pathway.

1. Ketogluconate transport via diffusion  extracellular to periplasm
   2-Dehydro-D-gluconate [extracellular space] <=> 2-Dehydro-D-gluconate [periplasm]

2. 3-methylbutanoic acid transport via diffusion (extracellular to periplasm)
   3-Methylbutanoic acid [extracellular space] <=> 3-Methylbutanoic acid [periplasm]
   Genes: WP_072914893.1

3. 4-hydroxybenzaldehyde transport via diffusion (extracellular to periplasm)
   4-Hydroxybenzaldehyde [extracellular space] <=> 4-Hydroxybenzaldehyde [periplasm]
   Genes: WP_072914893.1

4. 4-Hydroxybenzoate transport (extracellular)
   4-Hydroxybenzoate [extracellular space] <=> 4-Hydroxybenzoate [periplasm]
   Genes: WP_072914893.1

5. Arsenate transporter (extracellular to periplasm)
   Arsenate [extracellular space] <=> Arsenate [periplasm]
   Genes: WP_072914893.1

6. Butanol transport via diffusion (extracellular to periplasm)
   Butanol [extracellular space] <=> Butanol [periplasm]
   Genes: WP_072914893.1

7. Benzoate transport via diffusion (extracellular to periplasm)
   Benzoate [extracellular space] <=> Benzoate [periplasm]
   Genes: WP_072914893.1

8. Guanine transport via diffusion (extracellular to periplasm)
   Guanine [extracellular space] <=> Guanine [periplasm]
   Genes: WP_072914893.1

9. 4-hydroxyphenylacetate transport via diffusion (extracellular to periplasm)
   4-Hydroxyphenylacetate [extracellular space] <=> 4-Hydroxyphenylacetate [periplasm]

10. Protoheme transport irreversible out via diffusion (periplasm to extracellular)
   Protoheme [periplasm] => Protoheme [extracellular space]

11. Propanol transport via diffusion (extracellular to periplasm)
   1-Propanol [extracellular space] <=> 1-Propanol [periplasm]
   Genes: WP_072914893.1

12. Toluene  outer membrane porin transport
   Toluene [extracellular space] <=> Toluene [periplasm]
   Genes: WP_072914893.1

Subsystem: Transport, Outer Membrane